A KEGG organism pathway
Organism: Amycolatopsis mediterranei S699 (Prokaryotes > Bacteria > Actinomycetota > Amycolatopsis)
Genes are placed on KEGG's reference pathway by orthology. The organism may not use every step.

Reaction sequence 1
(1) D-Glucose 1-phosphate => dTDP-glucose. dTTP + D-Glucose 1-phosphate <=> Diphosphate + dTDP-glucose (R02328, EC 2.7.7.24). Catalysed by glucose-1-phosphate thymidylyltransferase: RAM_02950, RAM_27495.
(2) dTDP-glucose => dTDP-4-oxo-6-deoxy-D-glucose. dTDP-glucose <=> dTDP-4-oxo-6-deoxy-D-glucose + H2O (R06513, EC 4.2.1.46). Catalysed by dTDP-glucose 4,6-dehydratase: RAM_05125, RAM_21770.
(3) dTDP-4-oxo-6-deoxy-D-glucose <=> dTDP-4-dehydro-beta-L-rhamnose (R06514, EC 5.1.3.13). Catalysed by dTDP-4-dehydrorhamnose 3,5-epimerase: RAM_02875.
(4) dTDP-4-dehydro-beta-L-rhamnose => dTDP-L-rhamnose. dTDP-L-rhamnose + NADP+ <=> dTDP-4-dehydro-beta-L-rhamnose + NADPH + H+ (R02777, EC 1.1.1.133). Catalysed by dTDP-4-dehydrorhamnose reductase: RAM_05130.

Reaction sequence 2 (genes listed for only part of it)
(1) Sedoheptulose 7-phosphate <=> D-glycero-beta-D-manno-Heptose 7-phosphate (R05645, EC 5.3.1.28). Catalysed by D-sedoheptulose 7-phosphate isomerase: RAM_19330, RAM_19340, RAM_21760.
(2) D-glycero-beta-D-manno-Heptose 7-phosphate => D-glycero-beta-D-manno-Heptose 1,7-bisphosphate. ATP + D-glycero-beta-D-manno-Heptose 7-phosphate <=> ADP + D-glycero-beta-D-manno-Heptose 1,7-bisphosphate (R05646, EC 2.7.1.167). Catalysed by D-beta-D-heptose 7-phosphate kinase / D-beta-D-heptose 1-phosphate adenosyltransferase: RAM_21755.
(3) D-glycero-beta-D-manno-Heptose 1,7-bisphosphate => D-glycero-beta-D-manno-Heptose 1-phosphate. Reaction R05647. No gene is listed for this step.
(4) D-glycero-beta-D-manno-Heptose 1-phosphate => ADP-D-glycero-beta-D-manno-heptose. ATP + D-glycero-beta-D-manno-Heptose 1-phosphate <=> Diphosphate + ADP-D-glycero-beta-D-manno-heptose (R05644, EC 2.7.7.70). Catalysed by D-beta-D-heptose 7-phosphate kinase / D-beta-D-heptose 1-phosphate adenosyltransferase: RAM_21755.
(5) ADP-D-glycero-beta-D-manno-heptose => ADP-L-glycero-beta-D-manno-heptose. Reaction R05176. No gene is listed for this step.

Further reactions
  UDP-glucose => UDP-glucuronate. UDP-glucose + H2O + 2 NAD+ <=> UDP-glucuronate + 2 NADH + 2 H+ (R00286, EC 1.1.1.22). Catalysed by UDPglucose 6-dehydrogenase: RAM_00530, RAM_21740.
  D-Glucose 1-phosphate <=> CDP-glucose. CTP + D-Glucose 1-phosphate <=> Diphosphate + CDP-glucose (R00956, EC 2.7.7.33). Catalysed by glucose-1-phosphate cytidylyltransferase: RAM_02910.
  Sedoheptulose 7-phosphate <=> D-glycero-alpha-D-manno-Heptose 7-phosphate (R09769, EC 5.3.1.28). Catalysed by D-sedoheptulose 7-phosphate isomerase: RAM_19330, RAM_19340, RAM_21760.
  GDP-mannose => GDP-4-dehydro-6-deoxy-D-mannose. GDP-mannose <=> GDP-4-dehydro-6-deoxy-D-mannose + H2O (R00888, EC 4.2.1.47). Catalysed by GDPmannose 4,6-dehydratase: RAM_00585.
  UDP-N-acetyl-alpha-D-glucosamine <=> UDP-N-acetyl-D-mannosamine (R00420, EC 5.1.3.14). Catalysed by UDP-N-acetylglucosamine 2-epimerase (non-hydrolysing): RAM_03825, RAM_38065, RAM_45705.
  D-Mannose 1-phosphate <=> GDP-mannose. GTP + D-Mannose 1-phosphate <=> Diphosphate + GDP-mannose (R00885, EC 2.7.7.13). Catalysed by mannose-1-phosphate guanylyltransferase: RAM_05170.
  D-Glucose 1-phosphate <=> UDP-glucose. UTP + D-Glucose 1-phosphate <=> Diphosphate + UDP-glucose (R00289, EC 2.7.7.9). Catalysed by UTP--glucose-1-phosphate uridylyltransferase: RAM_42685.
  N-Acetyl-alpha-D-glucosamine 1-phosphate => UDP-N-acetyl-alpha-D-glucosamine. UTP + N-Acetyl-alpha-D-glucosamine 1-phosphate <=> Diphosphate + UDP-N-acetyl-alpha-D-glucosamine (R00416, EC 2.7.7.23). Catalysed by bifunctional UDP-N-acetylglucosamine pyrophosphorylase / glucosamine-1-phosphate N-acetyltransferase: RAM_42290.

Compounds on the reference map, across all species
UDP-glucose; UDP-N-acetyl-alpha-D-glucosamine; UDP-alpha-D-galactose; D-Fructose 6-phosphate; GDP-mannose; D-Glucose 1-phosphate; CMP-N-acetylneuraminate; UDP-glucuronate; UDP-N-acetyl-D-galactosamine; N-Acetylneuraminate; D-Mannose 6-phosphate; GDP-L-fucose; CDP-glucose; UDP-D-galacturonate; D-Mannose 1-phosphate; N-Acetyl-D-mannosamine; dTDP-4-dehydro-beta-L-rhamnose; dTDP-glucose; UDP-N-acetyl-D-mannosamine; CDP-4-dehydro-6-deoxy-D-glucose; GDP-4-dehydro-6-deoxy-D-mannose; CDP-abequose; UDP-L-iduronate; GDP-6-deoxy-D-talose; GDP-6-deoxy-D-mannose; dTDP-6-deoxy-beta-L-talose; dTDP-L-rhamnose; CDP-3,6-dideoxy-D-glucose; CDP-3,6-dideoxy-D-mannose; UDP-alpha-D-galactofuranose; dTDP-4-amino-4,6-dideoxy-D-glucose; CDP-4-dehydro-3,6-dideoxy-D-glucose; dTDP-4-amino-4,6-dideoxy-D-galactose; N-Acetyl-alpha-D-glucosamine 1-phosphate; UDP-N-acetyl-2-amino-2-deoxy-D-glucuronate; UDP-2-acetamido-4-dehydro-2,6-dideoxyglucose; UDP-2-acetamido-4-amino-2,4,6-trideoxy-alpha-D-glucose; dTDP-4-acetamido-4,6-dideoxy-D-glucose; UDP-N-acetyl-D-mannosaminouronate; dTDP-D-fucose; dTDP-4-oxo-6-deoxy-D-glucose; dTDP-3-oxo-6-deoxy-D-glucose; dTDP-3-amino-3,6-dideoxy-D-glucose; UDP-N-acetyl-D-galactosaminuronic acid; CDP-4-dehydro-3,6-dideoxy-D-glucose epimer; CDP-ascarylose; UDP-2,3-diacetamido-2,3-dideoxy-alpha-D-glucuronate; UDP-2,3-diacetamido-2,3-dideoxy-alpha-D-mannuronate; UDP-2-acetamido-2,6-dideoxy-beta-L-arabino-hexos-4-ulose; dTDP-3-amino-3,6-dideoxy-alpha-D-galactopyranose; dTDP-3-dehydro-6-deoxy-alpha-D-galactopyranose; UDP-4-amino-4,6-dideoxy-N-acetyl-beta-L-altrosamine; UDP-2,4-bis(acetamido)-2,4,6-trideoxy-beta-L-altropyranose; 2,4-Bis(acetamido)-2,4,6-trideoxy-beta-L-altropyranose; Pseudaminic acid; CMP-pseudaminic acid; dTDP-3-acetamido-3,6-dideoxy-alpha-D-galactopyranose; UDP-2-acetamido-3-amino-2,3-dideoxy-alpha-D-glucuronate; UDP-2-acetamido-2-deoxy-alpha-D-ribo-hex-3-uluronate; dTDP-4-acetamido-4,6-dideoxy-alpha-D-galactose; GDP-4-dehydro-3,6-dideoxy-alpha-D-mannose; GDP-beta-L-colitose; GDP-4-amino-4,6-dideoxy-alpha-D-mannose; GDP-4-acetamido-4,6-dideoxy-alpha-D-mannose; dTDP-alpha-D-fucofuranose; UDP-2-acetamido-2,6-dideoxy-beta-L-talose; UDP-2-acetamido-2,6-dideoxy-beta-L-lyxo-4-hexulose; UDP-N-acetyl-beta-L-fucosamine; UDP-2-acetamido-2-deoxy-alpha-D-galacturonamide; UDP-2,3-dideoxy-2-acetamido-3-acetamidino-alpha-D-mannuronic acid; UDP-2-acetamido-4-(D-alanylamino)-2,4,6-trideoxy-alpha-D-glucopyranose; UDP-2-acetamido-4-(D-alanylamino)-2,4,6-trideoxy-alpha-D-mannopyranose; 2-Acetamido-4-(D-alanylamino)-2,4,6-trideoxy-D-mannopyranose; 5-N-Acetyl-7-N-(D-alanyl)-legionaminic acid; CMP-5-N-acetyl-7-N-(D-alanyl)-legionaminic acid; UDP-2,4-diacetamido-2,4,6-trideoxy-beta-L-idose; UDP-2,4-diacetamido-2,4,6-trideoxy-beta-L-gulose; 2,4-Diacetamido-2,4,6-trideoxy-beta-L-gulose; 5,7-Diacetamido-3,5,7,9-tetradeoxy-L-glycero-D-galacto-non-2-ulosonic acid; CMP-5,7-diacetamido-3,5,7,9-tetradeoxy-L-glycero-D-galacto-non-2-ulosonic acid; dTDP-3-acetamido-3,6-dideoxy-alpha-D-glucose; UDP-2-acetamido-2,6-dideoxy-beta-L-mannose; UDP-2-acetamido-2,6-dideoxy-beta-L-glucose; UDP-2-acetamido-2,6-dideoxy-alpha-D-galactose; UDP-2-acetamido-2,6-dideoxy-alpha-D-glucose; UDP-2,6-dideoxy-2-acetamidino-beta-L-galactose; UDP-4-amino-4,6-dideoxy-N-acetyl-beta-L-idosamine; GDP-N-formyl-alpha-D-perosamine; UDP-2-acetamido-4-amino-2,4,6-trideoxy-D-galactose; UDP-2-acetamido-2-deoxy-L-altruronic acid

The pathway described above: O-Antigen nucleotide sugar biosynthesis - Amycolatopsis mediterranei S699
KEGG pathway amn00541
Class: Metabolism > Glycan biosynthesis and metabolism

The O-antigen is a repetitive glycan polymer with a repeat unit of two to six sugar residues, and comprises the outermost and immunogenic domain of the lipopolysaccharide (map00540). Most of the sugar residues are derived from nucleotide sugars and the genes for their biosynthesis seem to be well conserved among Gram-negative bacterial species. They include UDP-sugars synthesized from Glc-1P via UDP-Glc or from GlcNAc-1P via UDP-GlcNAc, GDP-sugars synthesized from Fru-6P via GDP-Man, and dTDP-sugars and CDP-sugars synthesized from Glc-1P via dTDP-Glc and CDP-Glc, respectively. CMP-sugars are also synthesized from UDP-GlcNAc. The O-antigen nucleotide sugar biosynthesis genes often form gene clusters with glycosyltransferase genes and other processing genes such as for translocation and polymerization.

Modules complete in this genome
  dTDP-L-Rha biosynthesis, Glc-1P => dTDP-L-Rha (M00793)
  GDP-D-Rha4N biosynthesis, Fru-6P => GDP-D-Rha4N (M01006)

Related pathways
  Amino sugar and nucleotide sugar metabolism
